A KEGG organism pathway
Organism: Kerstersia gyiorum (Prokaryotes > Bacteria > Betaproteobacteria > Kerstersia)
Projected from a reference pathway through KEGG orthologs, so not all of it need apply to this organism.

Reaction sequence 1:
Step 1: Benzene => Phenol. Benzene + Oxygen + NADH + H+ <=> Phenol + NAD+ + H2O (R10042, EC 1.14.13.244). Catalysed by phenol/toluene 2-monooxygenase (NADH) P3/A3: EHF36_04935; phenol/toluene 2-monooxygenase (NADH) P1/A1: EHF36_04945; phenol/toluene 2-monooxygenase (NADH) P2/A2: EHF36_04940; phenol/toluene 2-monooxygenase (NADH) P4/A4: EHF36_04930; phenol/toluene 2-monooxygenase (NADH) P5/A5: EHF36_04925; phenol/toluene 2-monooxygenase (NADH) P0/A0: EHF36_04950.
Step 2: Phenol => Catechol. Phenol + Oxygen + NADH + H+ <=> Catechol + NAD+ + H2O (R10043, EC 1.14.13.244). Catalysed by phenol/toluene 2-monooxygenase (NADH) P3/A3: EHF36_04935; phenol/toluene 2-monooxygenase (NADH) P1/A1: EHF36_04945; phenol/toluene 2-monooxygenase (NADH) P2/A2: EHF36_04940; phenol/toluene 2-monooxygenase (NADH) P4/A4: EHF36_04930; phenol/toluene 2-monooxygenase (NADH) P5/A5: EHF36_04925; phenol/toluene 2-monooxygenase (NADH) P0/A0: EHF36_04950.

Further reactions:
- Chloranil => Tetrachlorohydroquinone. Tetrachlorohydroquinone + NAD+ <=> Chloranil + NADH + H+ (R11585, EC 1.1.1.404). Catalysed by tetrachlorobenzoquinone reductase: EHF36_01335.
- 2,5-Dichloro-carboxymethylenebut-2-en-4-olide => 2,5-Dichloro-4-oxohex-2-enedioate. 2,5-Dichloro-carboxymethylenebut-2-en-4-olide + H2O <=> 2,5-Dichloro-4-oxohex-2-enedioate (R06835, EC 3.1.1.45). Catalysed by carboxymethylenebutenolidase: EHF36_11250.
- cis-2-Chloro-4-carboxymethylenebut-2-en-1,4-olide => 2-Chloromaleylacetate. cis-2-Chloro-4-carboxymethylenebut-2-en-1,4-olide + H2O <=> 2-Chloromaleylacetate (R05511, EC 3.1.1.45). Catalysed by carboxymethylenebutenolidase: EHF36_11250.
- trans-4-Carboxymethylenebut-2-en-4-olide => 2-Maleylacetate. trans-4-Carboxymethylenebut-2-en-4-olide + H2O <=> 2-Maleylacetate (R06838, EC 3.1.1.45). Catalysed by carboxymethylenebutenolidase: EHF36_11250.
- cis-4-Carboxymethylenebut-2-en-4-olide => 2-Maleylacetate. cis-4-Carboxymethylenebut-2-en-4-olide + H2O <=> 2-Maleylacetate (R03893, EC 3.1.1.45). Catalysed by carboxymethylenebutenolidase: EHF36_11250.
- Protoanemonin => cis-Acetylacrylate. Protoanemonin + H2O <=> cis-Acetylacrylate (R05510, EC 3.1.1.45). Catalysed by carboxymethylenebutenolidase: EHF36_11250.
- 4-Chlorocatechol => 5-Chloro-2-hydroxymuconic semialdehyde. 4-Chlorocatechol + Oxygen <=> 5-Chloro-2-hydroxymuconic semialdehyde (R05406, EC 1.13.11.2). Catalysed by catechol 2,3-dioxygenase: EHF36_04915.
- 2,3,5-Trichlorodienelactone => 2,3,5-Trichloromaleylacetate. 2,3,5-Trichlorodienelactone + H2O <=> 2,3,5-Trichloromaleylacetate (R09136, EC 3.1.1.45). Catalysed by carboxymethylenebutenolidase: EHF36_11250.

This pathway is Chlorocyclohexane and chlorobenzene degradation - Kerstersia gyiorum.
KEGG pathway kgy00361
Class: Metabolism > Xenobiotics biodegradation and metabolism

Modules complete in this genome:
- Benzene degradation, benzene => catechol (M00548)
